Organism: Fusarium pseudograminearum CS3096. Proteins placed by automatic annotation (unreviewed entries).

Member: phosphatidylethanolamine N-methyltransferase (EC 2.1.1.17). Genes: FPSE_04957 (K3URA7)
  a 1,2-diacyl-sn-glycero-3-phosphoethanolamine + S-adenosyl-L-methionine = a 1,2-diacyl-sn-glycero-3-phospho-N-methylethanolamine + S-adenosyl-L-homocysteine + H(+) [RHEA:11164]
Member: phosphatidyl-N-methylethanolamine N-methyltransferase (EC 2.1.1.71). Genes: FPSE_06024 (K3VHC3)
  a 1,2-diacyl-sn-glycero-3-phospho-N,N-dimethylethanolamine + S-adenosyl-L-methionine = a 1,2-diacyl-sn-glycero-3-phosphocholine + S-adenosyl-L-homocysteine + H(+) [RHEA:32739]
  a 1,2-diacyl-sn-glycero-3-phospho-N-methylethanolamine + S-adenosyl-L-methionine = a 1,2-diacyl-sn-glycero-3-phospho-N,N-dimethylethanolamine + S-adenosyl-L-homocysteine + H(+) [RHEA:32735]

Pathway: phosphatidylcholine biosynthesis (phospholipid metabolism) in Fusarium pseudograminearum CS3096.
